Organism: Mus musculus (translated from human by orthology)
Evidence: text mining, prediction, high-throughput screens or automatic expansion of pathway diagrams; not curated as such by hand

Text-mined or predicted regulation:
1. Transcription factors without a cited paper, each regulates transcription of [this gene product]: Atf3, Atf7, Gm28047, Hmgn3, Hsf1, Max, Myod1, Nfe2, Nr2f1, Nr3c1, Pbx2, Pknox1, Smad1, Smad4, Snai2, Tfap4, Zc3h8, Zfp273, Zfp457, Zfp58, Zfp595, Zfp708, Zfp738, Zfp85, Zhx1, Zhx2, Znf728 [ReMap, DoRothEA confidence D]; Cebpa, E2f1, Egr1, Esr1, Fos, Foxa1, Foxp1, Gata2, Sox2, Spi1, Stat1 [PAZAR, DoRothEA confidence D]; Ctcf [PAZAR, ReMap, DoRothEA confidence B]; Hnf4a, Tfap2c [JASPAR, PAZAR, DoRothEA confidence C]; Klf1 [ARACNe-GTEx, HOCOMOCO, ReMap, DoRothEA confidence B]; Znf143 [JASPAR, ReMap, DoRothEA confidence C]

Target: Osbp2
Identifier: Q5QNQ6
Protein name: Oxysterol-binding protein 2